Urate degradation in Gluconacetobacter johannae

Class: Purine metabolism. Proteins placed by automatic annotation (unreviewed entries).

Sub-pathway: (S)-allantoin from urate
Step 3 of 3: 2-oxo-4-hydroxy-4-carboxy-5-ureidoimidazoline decarboxylase (EC 4.1.1.97). Genes: uraD (HLH21_10950, A0A7W4P5R5)
  5-hydroxy-2-oxo-4-ureido-2,5-dihydro-1H-imidazole-5-carboxylate + H(+) = (S)-allantoin + CO2 [RHEA:26301]
